Organism: Candidatus Providencia siddallii. Proteins placed by automatic annotation (unreviewed entries).

Sub-pathway: L-homoserine from L-aspartate
Step 1 of 3: aspartate kinase (EC 2.7.2.4). Genes: lysC (SOFFGTOCOR_0633, A0A0M6W8D8)
  L-aspartate + ATP = 4-phospho-L-aspartate + ADP [RHEA:23776]

Pathway: L-methionine biosynthesis via de novo pathway (amino-acid biosynthesis) in Candidatus Providencia siddallii.
